UMP biosynthesis via salvage pathway in Scyliorhinus torazame

Class: Pyrimidine metabolism. Proteins placed by automatic annotation (unreviewed entries).

Sub-pathway: UMP from uridine
Step 1 of 1: uridine/cytidine kinase (EC 2.7.1.48). Genes: scyTo_0011771 (A0A401NUL6), scyTo_0008916 (A0A401PF55), scyTo_0002625 (A0A401PKA0), scyTo_0023589 (A0A401QDH5)
  uridine + ATP = UMP + ADP + H(+) [RHEA:16825]
  cytidine + ATP = CMP + ADP + H(+) [RHEA:24674]

Sub-pathway: uracil from uridine (phosphorylase route)
Step 1 of 1: uridine phosphorylase (EC 2.4.2.3); pyrimidine-nucleoside phosphorylase (EC 2.4.2.2). Genes: scyTo_0017198 (A0A401Q556)
  uridine + phosphate = alpha-D-ribose 1-phosphate + uracil [RHEA:24388]
